Murein Recycling in Dokdonella koreensis DS 123
Subsystem of EMBL GEMs Dokdonella koreensis DS 123, a genome-scale metabolic model of Dokdonella koreensis DS 123. It holds 25 reactions and 17 genes.
The model file names no subsystems; reactions are grouped by the subsystem or pathway that their identifiers have in BiGG, VMH, KEGG or MetaCyc, so a group may be only a fragment of its pathway.

1. Murein D,D-endopeptidase (murein5px4p) (periplasm) (MDDEP3pp)
   H2O + Two disacharide linked murein units, pentapeptide crosslinked tetrapeptide (A2pm->D-ala) (middle of chain) -> Two linked disacharide pentapeptide and tetrapeptide murein units (uncrosslinked, middle of chain)  (periplasm)
   Genes: WP_067646410.1

2. Murein D,D-endopeptidase (murein4px4px4p) (periplasm) (MDDEP4pp)
   H2O + Three disacharide linked murein units (tetrapeptide crosslinked tetrapeptide (A2pm->D-ala) & tetrapeptide corsslinked tetrapeptide (A2pm->D-ala)) (middle of chain) -> Three disacharide linked murein units (tetrapeptide crosslinked tetrapeptide (A2pm->D-ala), one uncrosslinked tetrapaptide) (middle of chain)  (periplasm)
   Genes: WP_067646410.1

3. Murein lytic transglycosylase (murein4px4p4p) (periplasm) (MLTGY4pp)
   Three disacharide linked murein units (tetrapeptide crosslinked tetrapeptide (A2pm->D-ala), one uncrosslinked tetrapaptide) (middle of chain) -> N-Acetyl-D-glucosamine(anhydrous)N-Acetylmuramyl-tetrapeptide + Two disacharide linked murein units, tetrapeptide corsslinked tetrapeptide (A2pm->D-ala) (middle of chain)  (periplasm)
   Genes: WP_067647731.1 or WP_067649382.1 or WP_083965326.1 or WP_083965447.1

4. N-Acetyl-D-glucosamine(anhydrous)N-Acetylmuramyl-tetrapeptide amidase (periplasm) (AGM4PApp)
   N-Acetyl-D-glucosamine(anhydrous)N-Acetylmuramyl-tetrapeptide + H2O -> L-alanine-D-glutamate-meso-2,6-diaminoheptanedioate-D-alanine + N-Acetyl-D-glucosamine(anhydrous)N-Acetylmuramic acid  (periplasm)
   Genes: WP_067648488.1

5. Tetrapeptide L,D-carboxypeptidase (periplasm) (4PCPpp)
   L-alanine-D-glutamate-meso-2,6-diaminoheptanedioate-D-alanine + H2O -> L-alanine-D-glutamate-meso-2,6-diaminoheptanedioate + D-Alanine  (periplasm)

6. Tripeptide (LalaDgluMdap) transport via ABC system (periplasm) (3PEPTabcpp)
   ATP [cytosol] + H2O [cytosol] + L-alanine-D-glutamate-meso-2,6-diaminoheptanedioate [periplasm] -> L-alanine-D-glutamate-meso-2,6-diaminoheptanedioate [cytosol] + ADP [cytosol] + H+ [cytosol] + Phosphate [cytosol]

7. UDP-N-acetylmuramate:L-alanyl-gamma-D-glutamyl-meso-diaminopimelate ligase (UM3PL)
   L-alanine-D-glutamate-meso-2,6-diaminoheptanedioate + ATP + UDP-N-acetylmuramate -> ADP + H+ + Phosphate + UDP-N-acetylmuramoyl-L-alanyl-D-gamma-glutamyl-meso-2,6-diaminopimelate  (cytosol)
   Genes: WP_067644314.1

8. GlcNAc-anhMurNAc transport in via proton symport (periplasm) (AGMt2pp)
   N-Acetyl-D-glucosamine(anhydrous)N-Acetylmuramic acid [periplasm] + H+ [periplasm] -> N-Acetyl-D-glucosamine(anhydrous)N-Acetylmuramic acid [cytosol] + H+ [cytosol]
   Genes: WP_083965689.1

9. N-Acetyl-D-glucosamine(anhydrous)N-Acetylmuramyl beta -1,4-N-acetylglucosaminidase (AGMH)
   N-Acetyl-D-glucosamine(anhydrous)N-Acetylmuramic acid + H2O -> N-Acetyl-D-glucosamine + 1,6-anhydrous-N-Acetylmuramate  (cytosol)
   Genes: WP_067643612.1

10. N-acetylglucosamine kinase (ACGAMK), EC 2.7.1.59
   N-Acetyl-D-glucosamine + ATP -> N-Acetyl-D-glucosamine 6-phosphate + ADP + H+  (cytosol)

11. 1,6-anhydrous-N-Acetylmuramate kinase (ANHMK)
   1,6-anhydrous-N-Acetylmuramate + ATP + H2O -> N-acetylmuramate 6-phosphate + ADP + H+  (cytosol)
   Genes: WP_067650754.1

12. GlcNAc-anhMurNAc tetrapeptide transport in via proton symport (periplasm) (AGM4Pt2pp)
   N-Acetyl-D-glucosamine(anhydrous)N-Acetylmuramyl-tetrapeptide [periplasm] + H+ [periplasm] -> N-Acetyl-D-glucosamine(anhydrous)N-Acetylmuramyl-tetrapeptide [cytosol] + H+ [cytosol]
   Genes: WP_083965689.1

13. N-Acetyl-D-glucosamine(anhydrous)N-Acetylmuramyl-tetrapeptide beta -1,4-N-acetylglucosaminidase (AGM4PH)
   N-Acetyl-D-glucosamine(anhydrous)N-Acetylmuramyl-tetrapeptide + H2O -> N-Acetyl-D-glucosamine + 1,6-anhydrous-N-Acetylmuramyl-tetrapeptide  (cytosol)
   Genes: WP_067643612.1

14. Anhydrous-N-Acetylmuramyl-tetrapeptide amidase (AM4PA)
   1,6-anhydrous-N-Acetylmuramyl-tetrapeptide + H2O -> L-alanine-D-glutamate-meso-2,6-diaminoheptanedioate-D-alanine + 1,6-anhydrous-N-Acetylmuramate  (cytosol)

15. UDP-N-acetylmuramate:L-alanyl-gamma-D-glutamyl-meso-diaminopimelate-D-alanine ligase (UM4PL)
   L-alanine-D-glutamate-meso-2,6-diaminoheptanedioate-D-alanine + ATP + UDP-N-acetylmuramate -> ADP + H+ + Phosphate + UDP-N-acetylmuramoyl-L-alanyl-D-gamma-glutamyl-meso-2,6-diaminopimelate-D-alanine  (cytosol)
   Genes: WP_067644314.1

16. UDP-N-acetylmuramoyl-L-alanyl-D-gamma-glutamyl-meso-2,6-diaminopimelate-D-alanine L,D-carboxypeptidase (UM4PCP)
   H2O + UDP-N-acetylmuramoyl-L-alanyl-D-gamma-glutamyl-meso-2,6-diaminopimelate-D-alanine -> D-Alanine + UDP-N-acetylmuramoyl-L-alanyl-D-gamma-glutamyl-meso-2,6-diaminopimelate  (cytosol)

17. Murein D,D-endopeptidase (murein4px4p) (periplasm) (MDDEP1pp)
   H2O + Two disacharide linked murein units, tetrapeptide corsslinked tetrapeptide (A2pm->D-ala) (middle of chain) -> Two linked disacharide tetrapeptide murein units (uncrosslinked, middle of chain)  (periplasm)
   Genes: WP_067646410.1

18. Murein lytic transglycosylase (murein4p4p) (periplasm) (MLTGY1pp)
   Two linked disacharide tetrapeptide murein units (uncrosslinked, middle of chain) -> 2 N-Acetyl-D-glucosamine(anhydrous)N-Acetylmuramyl-tetrapeptide  (periplasm)
   Genes: WP_067647731.1 or WP_067649382.1 or WP_083965326.1 or WP_083965447.1

19. Murein L,D-endopeptidase (murein5px3p) (periplasm) (MLDEP2pp)
   H2O + Two disacharide linked murein units, pentapeptide corsslinked tripeptide (A2pm->A2pm) (middle of chain) -> Two linked disacharide pentapeptide and tripeptide murein units (uncrosslinked, middle of chain)  (periplasm)
   Genes: WP_067643753.1 or WP_067647792.1 or WP_067648972.1 or WP_067649997.1 or WP_067650968.1 or WP_083965303.1 or WP_083965799.1

20. Murein lytic transglycosylase (murein4p3p) (periplasm) (MLTGY2pp)
   Two linked disacharide tetrapeptide and tripeptide murein units (uncrosslinked, middle of chain) -> N-Acetyl-D-glucosamine(anhydrous)N-Acetylmuramyl-tripeptide + N-Acetyl-D-glucosamine(anhydrous)N-Acetylmuramyl-tetrapeptide  (periplasm)
   Genes: WP_067647731.1 or WP_067649382.1 or WP_083965326.1 or WP_083965447.1

21. N-Acetyl-D-glucosamine(anhydrous)N-Acetylmuramyl-tripeptide amidase (periplasm) (AGM3PApp)
   N-Acetyl-D-glucosamine(anhydrous)N-Acetylmuramyl-tripeptide + H2O -> L-alanine-D-glutamate-meso-2,6-diaminoheptanedioate + N-Acetyl-D-glucosamine(anhydrous)N-Acetylmuramic acid  (periplasm)
   Genes: WP_067648488.1

22. GlcNAc-anhMurNAc tripeptide transport in via proton symport (periplasm) (AGM3Pt2pp)
   N-Acetyl-D-glucosamine(anhydrous)N-Acetylmuramyl-tripeptide [periplasm] + H+ [periplasm] -> N-Acetyl-D-glucosamine(anhydrous)N-Acetylmuramyl-tripeptide [cytosol] + H+ [cytosol]
   Genes: WP_083965689.1

23. N-Acetyl-D-glucosamine(anhydrous)N-Acetylmuramyl-tripeptide beta -1,4-N-acetylglucosaminidase (AGM3PH)
   N-Acetyl-D-glucosamine(anhydrous)N-Acetylmuramyl-tripeptide + H2O -> N-Acetyl-D-glucosamine + 1,6-anhydrous-N-Acetylmuramyl-tripeptide  (cytosol)
   Genes: WP_067643612.1

24. Anhydrous-N-Acetylmuramyl-tripeptide amidase (AM3PA)
   1,6-anhydrous-N-Acetylmuramyl-tripeptide + H2O -> L-alanine-D-glutamate-meso-2,6-diaminoheptanedioate + 1,6-anhydrous-N-Acetylmuramate  (cytosol)

25. Murein lytic transglycosylase (murein3p3p) (periplasm) (MLTGY3pp)
   Two linked disacharide tripeptide murein units (uncrosslinked, middle of chain) -> 2 N-Acetyl-D-glucosamine(anhydrous)N-Acetylmuramyl-tripeptide  (periplasm)
   Genes: WP_067647731.1 or WP_067649382.1 or WP_083965326.1 or WP_083965447.1

Genes: WP_067648488.1, WP_067643612.1, WP_083965689.1, WP_067650754.1, WP_067646410.1, WP_067643753.1, WP_067647792.1, WP_067648972.1, WP_067649997.1, WP_067650968.1, WP_083965303.1, WP_083965799.1, WP_067647731.1, WP_067649382.1, WP_083965326.1, WP_083965447.1, WP_067644314.1